Aromatic Compound degradation in Kangiella sediminilitoris KCTC 23892
Subsystem of EMBL GEMs Kangiella sediminilitoris KCTC 23892, a genome-scale metabolic model of Kangiella sediminilitoris KCTC 23892. It holds 4 reactions and 1 gene.
The model file names no subsystems; reactions are grouped by the subsystem or pathway that their identifiers have in BiGG, VMH, KEGG or MetaCyc, so a group may be only a fragment of its pathway.

- ATP + Coenzyme A + 4 H+ + Benzoate => AMP + Diphosphate + Benzoyl-CoA in the cytosol. Benzoate CoA ligase (EC 6.2.1.25), encoded by WP_068990428.1.
- Coenzyme A + 4 H+ + O-Succinylbenzoyl-CoA <=> Succinyl-CoA + Benzoyl-CoA in the cytosol. Benzoylsuccinyl-CoA thiolase, no gene assigned.
- 4-Hydroxybenzoate + Succinyl-CoA <=> Succinate + 4 hydroxybenoyl CoA in the cytosol. Succinyl:4-hydroxybenzoate CoA transferase, no gene assigned.
- 4-Hydroxybenzoate + ATP + Coenzyme A => AMP + Diphosphate + 4 hydroxybenoyl CoA in the cytosol. 4-hydroxybenzoate--coenzyme A ligase (EC 6.2.1.27), encoded by WP_068990428.1.